Organism: Oryza sativa ssp. indica
Source: MapMan bin assignment (PLAZA 5.0)

Genes assigned to this bin (15):
OsR498G0305626400.01, OsR498G0612972200.01, OsR498G0612972300.01, OsR498G0714523600.01, OsR498G0714523900.01, OsR498G0714748500.01, OsR498G0815301100.01, OsR498G0816183800.01, OsR498G0917292900.01, OsR498G0917293100.01, OsR498G0917293900.01, OsR498G1019125700.01, OsR498G1119401900.01, OsR498G1220908700.01, OsR498G1220908900.01

MapMan bin: Enzyme classification > EC_4 lyases > EC_4.3 carbon-nitrogen lyase
Identifier: 50.4.3
Parent bin: Enzyme classification > EC_4 lyases
